Path2Models BMID000000141934: Zeatin biosynthesis
Organism: Candida tropicalis (strain ATCC MYA-3404 / T1)
1 reaction and 1 gene.
The model assigns no subsystems; reactions are grouped by the KEGG pathway of their KEGG reaction, so a group may be only a fragment of its pathway. Arrows are two-way because the pipeline did not curate directions.

1. delta2-isopentenyl-diphosphate:tRNA isopentenyltransferase, EC 2.5.1.75, 2.5.1.8
   Dimethylallyl diphosphate + polynucleotide <-> diphosphate(3-) + tRNA containing 6-isopentenyladenosine  (intracellular)
   Genes: CTRG_03421
   KEGG R01122